Heme O biosynthesis in Pseudomonas putida

Class: Porphyrin-containing compound metabolism. Proteins placed by automatic annotation (unreviewed entries).

Sub-pathway: heme O from protoheme
Step 1 of 1: heme o synthase (EC 2.5.1.141). Genes: cyoE2 (Q6S4M3), cyoE (Q8VTT0), cyoE (BGP82_22345, Q8VUQ2), cyoE (KF715C_ch670, A0A1L7N5A4), cyoE (KF715C_ch9520, A0A1L7N7T7)
  heme b + (2E,6E)-farnesyl diphosphate + H2O = Fe(II)-heme o + diphosphate [RHEA:28070]
